Butanoate metabolism in Dialister succinatiphilus YIT 11850

Class: Lipid metabolism. Proteins placed by automatic annotation (unreviewed entries).

Other members. Genes: HMPREF9453_01010 (H1D072)
